phytol salvage pathway

Organism: Triticum urartu
Source: WheataCyc enzyme list, placed on PMN pathways by enzyme name (computationally predicted pathway/genome database)

Identifier: PWY-5107
Synonyms: phytyl-PP biosynthesis (from phytol); phytyl-diphosphate biosynthesis (from phytol)
Pathway class: Diterpenoid Biosynthesis
Linked pathways: phytyl diphosphate -> vitamin E biosynthesis (tocopherols) -> phylloquinol biosynthesis; phytol -> chlorophyll a degradation I
Evidence in the reference record: experimental
References: PMID 16306049, 16361393

Summary (from the reference record of this pathway):
General Information: During senescence chlorophyll is degraded by chlorophyllase. This results in the release of large amounts of chlorophyllide and phytol. Although the degradation pathway of chlorophyllide (see chlorophyll a degradation I) has been the subject of a number of studies, the fate of phytol is not so clear. It has been shown that chlorophyll degradation is linked to vitamin E biosynthesis (tocopherols) during senescence, prompting the hypothesis that phytol released from chlorophyll might be channeled into tocopherol synthesis via a salvage pathway. This view was further supported by the phenotype of the Arabidopsis phytol kinase mutant vte5-1. Blocking the first step of phytol salvage, the mutant seed tocopherol levels were reduced to 20% of the wild type[PMID 16361393]. Feeding experiments of Arabidopsis seedlings with radioactive phytol have indeed shown that, besides chlorophyll, free phytol is incorporated into tocopherol and a variety of undefined lipid esters [PMID 16306049]. Moreover, although it is unlikely that large amounts of phytol released from chlorophyll degradation be incorporated into phylloquinone, this compound was nevertheless identified as a product of phytol recycling along with the other lipid esters [PMID 16306049]. Enzymatic steps: Although both enzyme activities required for this pathway (phytol kinase and phytyl-P kinase activities) have been detected in plants, only the enzymes catalyzing the phytol kinase reaction has been isolated: a mutant involved in tocopherol biosynthesis in Arabidopsis (vte5-1) has been shown to be affected in phytyl-P formation. The gene affected by the mutation was subsequently shown to encode a protein with phytol kinase activity when heterologously expressed in E. coli[PMID 16361393].

Reactions in order:
1. phytol + CTP => H+ + phytyl monophosphate + CDP (EC 2.7.1.182; RXN-7683)
   enzyme: phytol kinase, encoded by TuG1812G0200005868.01, TuG1812G0200005892.01
2. phytyl monophosphate + a nucleoside triphosphate => phytyl diphosphate + a nucleoside diphosphate (EC 2.7.4; RXN-7763)
   no enzyme is linked to this step in the database

Genes (2): TuG1812G0200005868.01, TuG1812G0200005892.01
